7,8-dihydroneopterin triphosphate biosynthesis in Acinetobacter genomosp. 33YU

Class: Cofactor biosynthesis. Proteins placed by automatic annotation (unreviewed entries).

Sub-pathway: 7,8-dihydroneopterin triphosphate from GTP
Step 1 of 1: GTP cyclohydrolase I (EC 3.5.4.16). Genes: folE (AC058_12175, A0A1V2UUS5)
  GTP + H2O = 7,8-dihydroneopterin 3'-triphosphate + formate + H(+) [RHEA:17473]
